Carbohydrate-active enzymes of one genome, by CAZy family (locus or protein name [GenBank protein]).
Glycoside Hydrolases (GH) in 35 proteins; GlycosylTransferases (GT) in 18 proteins; Polysaccharide Lyases (PL) in 2 proteins; Carbohydrate Esterases (CE) in 2 proteins; Carbohydrate-Binding Modules (CBM) in 8 proteins

GH1
  MGGS36055_02704 (Bglb_2) [WEQ80660.1]
  MGGS36055_01938 (Bglb_1) [WEQ80308.1]
  MGGS36055_03290 (Bglb_3) [WEQ80942.1]
  MGGS36055_01372 (BglA) [WEQ80045.1]
GH2
  MGGS36055_03270 (LacZ) [WEQ80933.1]
  MGGS36055_02914 [WEQ80762.1]
GH3
  MGGS36055_02900 [WEQ80755.1]
GH13
  MGGS36055_04242 (TreC) [WEQ81389.1]
  MGGS36055_00712 [WEQ79735.1]
  MGGS36055_00502 (DexB) [WEQ79640.1]
  MGGS36055_03834 [WEQ81194.1]
  MGGS36055_01300 (AmyS) [WEQ80011.1]
GH23
  MGGS36055_02054 [WEQ80363.1]
GH25
  MGGS36055_01440 [WEQ80078.1]
GH32
  MGGS36055_03780 (ScrB) [WEQ81168.1]
GH35
  MGGS36055_01566 (BgA) [WEQ80134.1]
GH38
  MGGS36055_03298 (MngB) [WEQ80946.1]
GH73
  MGGS36055_01848 [WEQ80267.1]
  MGGS36055_03698 [WEQ81128.1]
  MGGS36055_01846 [WEQ80266.1]
  MGGS36055_01160 [WEQ79945.1]
GH77
  MGGS36055_02650 (MalQ) [WEQ80633.1]
GH84
  MGGS36055_03292 [WEQ80943.1]
GH88
  MGGS36055_01504 (UgL) [WEQ80106.1]
GH92
  MGGS36055_03286 [WEQ80941.1]
GH125
  MGGS36055_03296 [WEQ80945.1]
GH170
  MGGS36055_02702 [WEQ80659.1]
GHnc
  MGGS36055_04366 [WEQ81447.1]
  MGGS36055_03764 (Isp2) [WEQ81161.1]
  MGGS36055_00582 [WEQ79678.1]
  MGGS36055_02094 (IsP) [WEQ80381.1]
GT2
  MGGS36055_01468 [WEQ80091.1]
  MGGS36055_01714 (RgpB) [WEQ80203.1]
  MGGS36055_01724 [WEQ80208.1]
  MGGS36055_01288 (WcaA) [WEQ80006.1]
  MGGS36055_01730 [WEQ80211.1]
GT4
  MGGS36055_01302 [WEQ80012.1]
  MGGS36055_01304 [WEQ80013.1]
  MGGS36055_01712 (RgpA) [WEQ80202.1]
GT5
  MGGS36055_01652 (GlgA) [WEQ80172.1]
GT28
  MGGS36055_03120 (MurG) [WEQ80861.1]
GT35
  MGGS36055_02648 (GlgP) [WEQ80632.1]
GT51
  MGGS36055_03480 (Pbp1A) [WEQ81024.1]
  MGGS36055_00286 (Pbp1B) [WEQ79542.1]
  MGGS36055_04178 (Pbp2A) [WEQ81359.1]
GT119
  MGGS36055_01598 (RodA) [WEQ80148.1]
  MGGS36055_01454 (FtsW) [WEQ80085.1]
GTnc
  MGGS36055_01728 [WEQ80210.1]
  MGGS36055_01722 [WEQ80207.1]
PL12
  MGGS36055_01496 [WEQ80102.1]
CE4
  MGGS36055_02940 [WEQ80774.1]
CE9
  MGGS36055_03546 (NagA) [WEQ81057.1]
CBM34+GH13
  MGGS36055_02670 (AmyB) [WEQ80643.1]
CBM41+CBM41+CBM48+GH13
  MGGS36055_00504 (Pula_1) [WEQ79641.1]
CBM41+CBM48+GH13
  MGGS36055_01644 (Pula_2) [WEQ80168.1]
CBM48+GH13
  MGGS36055_01646 (GlgB) [WEQ80169.1]
CBM50
  MGGS36055_01220 (LysM) [WEQ79975.1]
CBM70+PL8
  MGGS36055_01516 (HylB) [WEQ80112.1]

Together, these records describe Streptococcus dysgalactiae subsp. equisimilis MGGS36055.